Pyridoxine 5'-phosphate biosynthesis in Donghicola tyrosinivorans

Class: Cofactor biosynthesis. Proteins placed by automatic annotation (unreviewed entries).

Sub-pathway: pyridoxine 5'-phosphate from D-erythrose 4-phosphate
Step 4 of 5: 4-hydroxythreonine-4-phosphate dehydrogenase (EC 1.1.1.262). Genes: pdxA (CLV74_101333, A0A2T0X5K2)
  4-(phosphooxy)-L-threonine + NAD(+) = 3-amino-2-oxopropyl phosphate + CO2 + NADH [RHEA:32275]
Step 5 of 5: pyridoxine 5'-phosphate synthase (EC 2.6.99.2). Genes: pdxJ (CLV74_109133, A0A2T0WM81)
  3-amino-2-oxopropyl phosphate + 1-deoxy-D-xylulose 5-phosphate = pyridoxine 5'-phosphate + phosphate + 2 H2O + H(+) [RHEA:15265]
